A KEGG organism pathway
Organism: Sorghum bicolor (sorghum) (Eukaryotes > Plants > Monocots > Grass family)
Derived from the reference map by orthology, which does not show that the pathway is active here.

Interactions and regulation (reference wiring, genes placed by orthology)
- 8066045 [TRPO3]/8070484 [TRPO3] binds 8055363 [CPSF6_7]/8067028 [CPSF6_7].
- 8055363 [CPSF6_7]/8067028 [CPSF6_7] binds 8066045 [TRPO3]/8070484 [TRPO3].
- 110433845 [RAN] group (110433845 [RAN], 8082248 [RAN], 8083787 [RAN], 8084813 [RAN]) binds 8057329 [XPO1]/8059248 [XPO1].

Genes
- 8070465: deoxynucleoside triphosphate triphosphohydrolase SAMHD1 homolog [K22544; EC 3.1.5.-]
- 8065976: peptidyl-prolyl cis-trans isomerase Pin1 [K09578; EC 5.2.1.8]
- 8082555: peptidyl-prolyl cis-trans isomerase ssp-1 [K09578; EC 5.2.1.8]
- 8068206: chromatin structure-remodeling complex protein BSH [K11648]
- 8055363: uncharacterized protein LOC8055363 [K14398]
- 8067028: cleavage and polyadenylation specificity factor subunit 6 [K14398]
- 8066045: transportin MOS14 isoform X1 [K15436]
- 8070484: transportin MOS14 [K15436]
- 8065586: probable histone acetyltransferase HAC-like 1 isoform X3 [K04498; EC 2.3.1.48]
- 8069945: probable histone acetyltransferase HAC-like 1 [K04498; EC 2.3.1.48]
- 8076620: probable histone acetyltransferase HAC-like 3 isoform X1 [K04498; EC 2.3.1.48]
- 8064917: histone acetyltransferase GCN5 [K06062; EC 2.3.1.48]
- 8057520: cyclin-T1-1 isoform X2 [K15188]
- 8064072: cyclin-T1-4 [K15188]
- 8070784: cyclin-T1-3 [K15188]
- 8071073: cyclin-T1-3 [K15188]
- 8074914: cyclin-T1-4 [K15188]
- 8078887: LOW QUALITY PROTEIN: cyclin-T1-2 [K15188]
- 8082147: cyclin-T1-4 [K15188]
- 8079217: transcription elongation factor SPT4 homolog 1 [K15171]
- 8077336: putative transcription elongation factor SPT5 homolog 1 [K15172]
- 8078950: putative transcription elongation factor SPT5 homolog 1 [K15172]
- 8057329: protein EXPORTIN 1A isoform X1 [K14290]
- 8059248: protein EXPORTIN 1A isoform X1 [K14290]
- 110433845: GTP-binding nuclear protein Ran-2-like [K07936]
- 8082248: GTP-binding nuclear protein Ran-3 [K07936]
- 8083787: GTP-binding nuclear protein Ran-2 [K07936]
- 8084813: GTP-binding nuclear protein Ran-1 [K07936]
- 8066459: protein ELC [K12183]
- 8155684: protein ELC-like [K12183]
- 8056480: vacuolar protein sorting-associated protein 20 homolog 2 [K12195]
- 8065087: vacuolar protein sorting-associated protein 32 homolog 2 [K12194]
- 8081210: vacuolar protein sorting-associated protein 32 homolog 2 [K12194]
- 8083031: vacuolar protein sorting-associated protein 32 homolog 2 isoform X3 [K12194]
- 8084828: vacuolar protein sorting-associated protein 32 homolog 2 [K12194]
- 8065814: ALG-2 interacting protein X [K12200]
- 8066199: ALG-2 interacting protein X isoform X1 [K12200]
- 8073330: protein SUPPRESSOR OF K(+) TRANSPORT GROWTH DEFECT 1 isoform X1 [K12196]

The pathway described above: Viral life cycle - HIV-1 - Sorghum bicolor (sorghum)
KEGG pathway sbi03250
Class: Genetic Information Processing > Information processing in viruses
